Glycosaminoglycan degradation - Rhodamnia argentea (silver malletwood)
KEGG pathway rarg00531
Organism: Rhodamnia argentea (silver malletwood) (Eukaryotes > Plants > Eudicots > Myrtle family)
Derived from the reference map by orthology, which does not show that the pathway is active here.
Class: Metabolism > Glycan biosynthesis and metabolism

## Keratan sulfate degradation (module M00079, partly present)
1) Keratan sulfate => (Gal)2 (GlcNAc)2 (S)3. Reaction R07805. No gene is listed for this step.
2) (Gal)2 (GlcNAc)2 (S)3 => (Gal)2 (GlcNAc)2 (S)2. Reaction R07806. No gene is listed for this step.
3) (Gal)2 (GlcNAc)2 (S)2 => (Gal)1 (GlcNAc)2 (S)2. G01977 + H2O <=> G13073 + D-Galactose (R07807, EC 3.2.1.23). Catalysed by beta-galactosidase: 115737941.
4) (Gal)1 (GlcNAc)2 (S)2 => (Gal)1 (GlcNAc)2 (S)1. Reaction R07808. No gene is listed for this step.
5) (Gal)1 (GlcNAc)2 (S)1 => (Gal)1 (GlcNAc)1 (S)1. G13074 + H2O <=> G01391 + N-Acetyl-D-glucosamine (R07809, EC 3.2.1.52). Catalysed by hexosaminidase: 115731003, 115731696, 115749567, 125315197.
- Alternative to steps 4-5: (Gal)1 (GlcNAc)2 (S)2 => (Gal)1 (GlcNAc)1 (S)1. G13073 + H2O <=> G01391 + N-Acetyl-D-glucosamine 6-sulfate (R07810, EC 3.2.1.52). Catalysed by hexosaminidase: 115731003, 115731696, 115749567, 125315197.

## Further reactions
- Heparan sulfate <=> (GlcA)2 (GlcN)1 (GlcNAc)1 (LIdoA)1 (S)4. Heparan sulfate + H2O <=> Heparan sulfate + G13034 (R07811, EC 3.2.1.166). Catalysed by heparanase: 115733738, 115734923, 115741664, 115751025, 115753738, 115753740, 115754360, 115756248.
- (GlcA)2 (GlcNAc)2 (S)2 => (GlcA)2 (GlcNAc)1 (S)2. G13038 + H2O <=> G13039 + N-Acetyl-D-glucosamine (R07816, EC 3.2.1.50). Catalysed by alpha-N-acetylglucosaminidase: 115741540, 115753097.
